KBase model GCF_000477435.1: Oxidative Phosphorylation
Organism: Candidatus Symbiobacter mobilis CR
4 reactions and 13 genes.
The model file names no subsystems; reactions are grouped by the subsystem or pathway that their identifiers have in BiGG, VMH, KEGG or MetaCyc, so a group may be only a fragment of its pathway.

1. hydrogenase (ubiquinone-8: 2 protons), EC 1.18.99.1
   2 H+ [cytosol] + H2 [cytosol] + Ubiquinone-8 [cytosol] => 2 H+ [extracellular space] + Ubiquinol-8 [cytosol]
   Genes: CENROD_RS08625 and CENROD_RS08620 and CENROD_RS08600 and CENROD_RS05515 and CENROD_RS08605 and CENROD_RS01345

2. succinate dehyrdogenase
   FADH2 + Ubiquinone-8 => FAD + H+ + Ubiquinol-8  (cytosol)
   Genes: (CENROD_RS11105 and CENROD_RS11100) or CENROD_RS11115 or CENROD_RS11110

3. NAD(P) transhydrogenase, EC 1.6.1.1
   NADH [cytosol] + NADP [cytosol] + 2 H+ [extracellular space] <=> NAD [cytosol] + NADPH [cytosol] + 2 H+ [cytosol]
   Genes: CENROD_RS04215 and CENROD_RS04210

4. cytochrome oxidase bd (menaquinol-8: 2 protons)
   0.5 O2 [cytosol] + 2 H+ [cytosol] + Menaquinol 8 [cytosol] => H2O [cytosol] + 2 H+ [extracellular space] + Menaquinone 8 [cytosol]
   Genes: CENROD_RS01345 or CENROD_RS01350 or CENROD_RS11115